Nucleotide excision repair - Kosakonia sacchari
KEGG pathway ksa03420
Organism: Kosakonia sacchari (Prokaryotes > Bacteria > Enterobacteria > Kosakonia)
Derived from the reference map by orthology, which does not show that the pathway is active here.
Class: Genetic Information Processing > Replication and repair

Genes
* C813_05470: transcription-repair coupling factor [K03723; EC 5.6.2.4]
* C813_13735: excinuclease ABC subunit
* C813_07875: excinuclease ABC subunit
* C813_00710: excinuclease ABC subunit
